Organism: Durio zibethinus
Source: MapMan bin assignment (PLAZA 5.0)

Genes assigned to this bin (13):
Duzib133G1059, Duzib150G1174, Duzib151G0974, Duzib187G0461, Duzib192G0412, Duzib235G0031, Duzib168G1891, Duzib212G0804, Duzib168G1774, Duzib160G0413, Duzib187G1112, Duzib138G1811, Duzib052G0114

MapMan bin: Multi-process regulation > RAM (Regulation of Ace2 and Morphogenesis) signalling > protein kinase component (NDR)
Identifier: 27.12.1
Parent bin: Multi-process regulation > RAM (Regulation of Ace2 and Morphogenesis) signalling
